stellatic acid biosynthesis in Dictyota dichotoma
Subsystem of 16bestgem Dictyota dichotoma MALE, a genome-scale metabolic model of Dictyota dichotoma. It holds 3 reactions and 31 genes.

- prenyl diphosphate + 3-methylbut-3-en-1-yl diphosphate → geranyl diphosphate + diphosphate in the cytosol. prenyltransferase, encoded by (D_dichotoma_M_contig159_4090_1) or (D_dichotoma_M_contig2267_7598_1) or (D_dichotoma_M_contig555_16241_1) or (D_dichotoma_M_contig4212_13688_1) or (D_dichotoma_M_contig1585_4064_1) or (D_dichotoma_M_contig1115_986_1 and D_dichotoma_M_contig361_12161_1) or (D_dichotoma_M_contig389_12853_1 and D_dichotoma_M_contig1483_3472_1) or (D_dichotoma_M_contig784_18673_1 and D_dichotoma_M_contig774_18603_1 and D_dichotoma_M_contig1382_2831_1 and D_dichotoma_M_contig784_18672_1) or (D_dichotoma_M_contig421_13682_1) or (D_dichotoma_M_contig282_9742_1) or (D_dichotoma_M_contig669_17603_1) or (D_dichotoma_M_contig3769_12550_1) or (D_dichotoma_M_contig1382_2831_1) or (D_dichotoma_M_contig615_17043_1) or (D_dichotoma_M_contig3791_12600_1) or (D_dichotoma_M_contig2334_7915_1) or (D_dichotoma_M_contig22_7331_1) or (D_dichotoma_M_contig774_18603_1) or (D_dichotoma_M_contig389_12853_1) or (D_dichotoma_M_contig686_17739_1) or (D_dichotoma_M_contig404_13263_1) or (D_dichotoma_M_contig1301_2344_1) or (D_dichotoma_M_contig598_16830_1) or (D_dichotoma_M_contig23_7771_1) or (D_dichotoma_M_contig313_10831_1) or (D_dichotoma_M_contig42_13633_1) or (D_dichotoma_M_contig2706_9351_1) or (D_dichotoma_M_contig3237_11171_1) or (D_dichotoma_M_contig361_12162_1).
- geranyl diphosphate + 3-methylbut-3-en-1-yl diphosphate → (2E,6E)-farnesyl diphosphate + diphosphate in the cytosol. Geranyl-diphosphate:isopentenyl-diphosphate geranyltrans-transferase, encoded by (D_dichotoma_M_contig1585_4064_1) or (D_dichotoma_M_contig3791_12600_1) or (D_dichotoma_M_contig615_17043_1) or (D_dichotoma_M_contig1115_986_1 and D_dichotoma_M_contig361_12161_1) or (D_dichotoma_M_contig361_12162_1).
- (2E,6E)-farnesyl diphosphate + 3-methylbut-3-en-1-yl diphosphate → geranylgeranyl diphosphate + diphosphate in the cytosol. farnesyltranstransferase, encoded by (D_dichotoma_M_contig4212_13688_1) or (D_dichotoma_M_contig389_12853_1 and D_dichotoma_M_contig1483_3472_1) or (D_dichotoma_M_contig1585_4064_1) or (D_dichotoma_M_contig421_13682_1) or (D_dichotoma_M_contig615_17043_1) or (D_dichotoma_M_contig159_4090_1) or (D_dichotoma_M_contig389_12853_1) or (D_dichotoma_M_contig3791_12600_1) or (D_dichotoma_M_contig784_18673_1 and D_dichotoma_M_contig784_18672_1).